Organism: Oryza alta
Source: MapMan bin assignment (PLAZA 5.0)

Dehydrogenase (10):
GWHGAZTO076970, GWHGAZTO055752, GWHGAZTO027090, GWHGAZTO030730, GWHGAZTO076969, GWHGAZTO003391, GWHGAZTO019807, GWHGAZTO080382, GWHGAZTO071470, GWHGAZTO055751

MapMan bin: Nutrient uptake > nitrogen assimilation > glutamate deamination
Identifier: 25.1.5
Parent bin: Nutrient uptake > nitrogen assimilation
Child terms with annotated genes: Nutrient uptake > nitrogen assimilation > glutamate deamination > glutamate dehydrogenase (10)
